Organism: Microbacterium pygmaeum. Proteins placed by automatic annotation (unreviewed entries).

Member: 7,8-didemethyl-8-hydroxy-5-deazariboflavin synthase (EC 4.3.1.32). Genes: SAMN04489810_0794 (A0A1G7VR16)
  5-amino-5-(4-hydroxybenzyl)-6-(D-ribitylimino)-5,6-dihydrouracil + S-adenosyl-L-methionine = 7,8-didemethyl-8-hydroxy-5-deazariboflavin + 5'-deoxyadenosine + L-methionine + NH4(+) + H(+) [RHEA:55204]

Pathway: coenzyme F0 biosynthesis (cofactor biosynthesis) in Microbacterium pygmaeum.
